Protein biosynthesis > organelle machinery > plastidial ribosome biogenesis > large ribosomal subunit proteome > component bL9c
Marchantia polymorpha, MapMan bin assignment (MapMan store resource 538)

Identifier: 17.6.2.2.7
Parent bin: Protein biosynthesis > organelle machinery > plastidial ribosome biogenesis > large ribosomal subunit proteome

Genes assigned to this bin (1):
- mapoly0005s0034
